A KEGG organism pathway
Organism: Aedoeadaptatus ivorii (Prokaryotes > Bacteria > other Bacillota > Aedoeadaptatus)
Genes are placed on KEGG's reference pathway by orthology. The organism may not use every step.

Genes:
  NCTC13079_00525: Aspartate racemase [K01779; EC 5.1.1.13]

Compounds on the reference map, across all species:
L-Serine; Viomycin; Bleomycin B2; Microcystin LR; Gramicidin S; Pristinamycin IA; Mycosubtilin; Tyrocidine; Fengycin; Surfactin; Lichenysin D; Iturin A; Bacillomycin D; Syringomycin; Bacitracin A; Aminomalonyl-[acp]; Colibactin

The pathway described above: Nonribosomal peptide structures - Aedoeadaptatus ivorii
KEGG pathway piv01054
Class: Metabolism > Metabolism of terpenoids and polyketides
